A KEGG organism pathway
Organism: Acinonyx jubatus (cheetah) (Eukaryotes > Animals > Mammals > Carnivora)
Projected from a reference pathway through KEGG orthologs, so not all of it need apply to this organism.

Reactions:
- Thiamin monophosphate => Thiamine. Thiamin monophosphate + H2O <=> Thiamine + Orthophosphate (R02135, EC 3.1.3.1, 3.1.3.2). Catalysed by alkaline phosphatase: 106975884, ALPL (106988011); low molecular weight phosphotyrosine protein phosphatase: ACP1 (106970845).
- Thiamine => Thiamin diphosphate. ATP + Thiamine <=> AMP + Thiamin diphosphate (R00619, EC 2.7.6.2). Catalysed by thiamine pyrophosphokinase: TPK1 (106980765).
- Thiamin diphosphate => Thiamin monophosphate. Thiamin diphosphate + H2O <=> Thiamin monophosphate + Orthophosphate (R00615, EC 3.6.1.15). Catalysed by nucleoside-triphosphatase: NTPCR (106981645).
- Thiamin triphosphate => Thiamin diphosphate. Thiamin triphosphate + H2O <=> Thiamin diphosphate + Orthophosphate (R00618, EC 3.6.1.28). Catalysed by thiamine-triphosphatase: THTPA (106979466).
- Thiamin diphosphate => Thiamin triphosphate. Thiamin diphosphate + ADP <=> Thiamin triphosphate + AMP (R11319, EC 2.7.4.3). Catalysed by adenylate kinase: AK1 (106966316), AK7 (106972178), AK2 (106973171), 106975480, AK5 (106979054), AK4 (106980331), AK8 (106985360).
- [Enzyme]-cysteine + L-Cysteine => [Enzyme]-S-sulfanylcysteine. [Enzyme]-cysteine + L-Cysteine <=> [Enzyme]-S-sulfanylcysteine + L-Alanine (R07460, EC 2.8.1.7). Catalysed by cysteine desulfurase: NFS1 (106974211).

This pathway is Thiamine metabolism - Acinonyx jubatus (cheetah).
KEGG pathway aju00730
Class: Metabolism > Metabolism of cofactors and vitamins
